# Carbohydrate metabolism > nucleotide sugar biosynthesis > UDP-N-acetylglucosamine biosynthesis > de novo biosynthesis > glucosamine 6-phosphate N-acetyltransferase

Organism: Digitaria exilis
Source: MapMan bin assignment (PLAZA 5.0)

Genes assigned to this bin (1):
- Dexi1A01G0025460

Identifier: 3.13.9.1.2
Parent bin: Carbohydrate metabolism > nucleotide sugar biosynthesis > UDP-N-acetylglucosamine biosynthesis > de novo biosynthesis
